# Nucleotide metabolism > pyrimidines > catabolism > dihydropyrimidine dehydrogenase (PYD1)

Organism: Brassica rapa
Source: MapMan bin assignment (PLAZA 5.0)

Genes assigned to this bin (2):
- BraA05t22032Z
- BraA01t03721Z

Identifier: 6.2.4.3
Parent bin: Nucleotide metabolism > pyrimidines > catabolism
